# Tryptophan metabolism - Neisseria meningitidis M01-240355 (serogroup B)
KEGG pathway nms00380
Organism: Neisseria meningitidis M01-240355 (serogroup B) (Prokaryotes > Bacteria > Betaproteobacteria > Neisseria)
Projected from a reference pathway through KEGG orthologs, so not all of it need apply to this organism.
Class: Metabolism > Amino acid metabolism

Reactions:
* 3-Hydroxyanthranilate => Cinnavalininate. 2 3-Hydroxyanthranilate + 4 Oxygen <=> Cinnavalininate + 2 Superoxide + 2 Hydrogen peroxide + 2 H+ (R02670, EC 1.11.1.6). Catalysed by catalase: NMBM01240355_0222.
* 2-Oxoadipate => Glutaryl-CoA. 2-Oxoadipate + CoA + NAD+ <=> Glutaryl-CoA + CO2 + NADH + H+ (R01933, EC 1.2.1.-). Catalysed by dihydrolipoyl dehydrogenase: NMBM01240355_0945, NMBM01240355_0954, NMBM01240355_1278; 2-oxoglutarate dehydrogenase E2 component (dihydrolipoamide succinyltransferase): sucB (NMBM01240355_0953).
